One subsystem of EMBL GEMs Nocardia inohanensis NBRC 100128, a genome-scale metabolic model of Nocardia inohanensis NBRC 100128: 94 reactions and 102 genes.
The model file names no subsystems; reactions are grouped by the subsystem or pathway that their identifiers have in BiGG, VMH, KEGG or MetaCyc, so a group may be only a fragment of its pathway.

1. L arabinitol transport via passive diffusion
   L Arabinitol [extracellular space] <-> L Arabinitol [cytosol]

2. ACYSBMNt
   Acetyl-cystine-bimane [cytosol] <-> Acetyl-cystine-bimane [extracellular space]

3. Adenosine transport in via proton symport
   Adenosine [extracellular space] + H+ [extracellular space] -> Adenosine [cytosol] + H+ [cytosol]
   Genes: WP_067821928.1

4. L-arabinose transport via proton symport
   L-Arabinose [extracellular space] + H+ [extracellular space] <-> L-Arabinose [cytosol] + H+ [cytosol]
   Genes: WP_084523299.1 or WP_084523537.1

5. L asparagine reversible transport via proton symport
   L-Asparagine [extracellular space] + H+ [extracellular space] <-> L-Asparagine [cytosol] + H+ [cytosol]
   Genes: WP_067814123.1

6. Beta Alanine transport in via proton symport
   Beta-Alanine [extracellular space] + H+ [extracellular space] -> Beta-Alanine [cytosol] + H+ [cytosol]
   Genes: WP_067820570.1

7. BMNt
   Bimane [cytosol] <-> Bimane [extracellular space]

8. Butanesulfonate transport via ABC system
   ATP [cytosol] + H2O [cytosol] + Butanesulfonate [extracellular space] -> ADP [cytosol] + H+ [cytosol] + Phosphate [cytosol] + Butanesulfonate [cytosol]
   Genes: WP_067815632.1 and WP_067820750.1 and WP_067820926.1

9. Calcium transport inout via proton antiporter
   Calcium [cytosol] + H+ [extracellular space] <-> H+ [cytosol] + Calcium [extracellular space]
   Genes: WP_067828011.1

10. Cadmium transport out via ABC system, EC 3.6.3.46
   ATP [cytosol] + Cadmium [cytosol] + H2O [cytosol] -> ADP [cytosol] + H+ [cytosol] + Phosphate [cytosol] + Cadmium [extracellular space]
   Genes: WP_067830246.1

11. Choline transport via ABC system
   ATP [cytosol] + H2O [cytosol] + Choline [extracellular space] -> ADP [cytosol] + Choline [cytosol] + H+ [cytosol] + Phosphate [cytosol]
   Genes: WP_067817239.1 and WP_067817242.1 and WP_067817245.1 and WP_067818117.1

12. Cobalt (Co+2) transport via diffusion (extracellular to cytoplasm)
   Co2+ [cytosol] <-> Co2+ [extracellular space]
   Genes: WP_067818107.1

13. Cytosine transport in via proton symport
   Cytosine [extracellular space] + H+ [extracellular space] -> Cytosine [cytosol] + H+ [cytosol]
   Genes: WP_067821928.1 or WP_067830985.1

14. D-alanine transport via proton symport
   D-Alanine [extracellular space] + H+ [extracellular space] <-> D-Alanine [cytosol] + H+ [cytosol]
   Genes: WP_067825255.1

15. D-serine transport via proton symport
   H+ [extracellular space] + D-Serine [extracellular space] <-> H+ [cytosol] + D-Serine [cytosol]
   Genes: WP_067825255.1

16. Ethanolamine transport inout via proton symport
   Ethanolamine [extracellular space] + H+ [extracellular space] -> Ethanolamine [cytosol] + H+ [cytosol]
   Genes: WP_067813411.1

17. Ethanesulfonate transport via ABC system
   ATP [cytosol] + H2O [cytosol] + Ethanesulfonate [extracellular space] -> ADP [cytosol] + H+ [cytosol] + Phosphate [cytosol] + Ethanesulfonate [cytosol]
   Genes: WP_067815632.1 and WP_067820750.1 and WP_067820926.1

18. Iron (II) transport via ABC system
   ATP [cytosol] + H2O [cytosol] + Fe2+ [extracellular space] -> ADP [cytosol] + Fe2+ [cytosol] + H+ [cytosol] + Phosphate [cytosol]
   Genes: WP_067829303.1 or (WP_067819249.1 and WP_067822473.1)

19. Iron (III) transport via ABC system, EC 3.6.3.30
   ATP [cytosol] + H2O [cytosol] + Fe3+ [extracellular space] -> ADP [cytosol] + Fe3+ [cytosol] + H+ [cytosol] + Phosphate [cytosol]
   Genes: WP_067819249.1 and WP_067822473.1

20. Iron  III  dicitrate transport via ABC system
   ATP [cytosol] + H2O [cytosol] + 2 Citrate [extracellular space] + Fe3+ [extracellular space] -> ADP [cytosol] + 2 Citrate [cytosol] + Fe3+ [cytosol] + H+ [cytosol] + Phosphate [cytosol]
   Genes: WP_067823386.1 and WP_067823389.1 and WP_067824103.1

21. D-fructose transport via PEP:Pyr PTS
   Phosphoenolpyruvate [cytosol] + D-Fructose [extracellular space] -> D-Fructose 1-phosphate [cytosol] + Pyruvate [cytosol]

22. D-fructose transport in via proton symport (periplasm)
   D-Fructose [periplasm] + H+ [periplasm] -> D-Fructose [cytosol] + H+ [cytosol]
   Genes: WP_084523443.1

23. Fumarate reversible transport via symport
   Fumarate [extracellular space] + H+ [extracellular space] <-> Fumarate [cytosol] + H+ [cytosol]
   Genes: WP_067817431.1 or WP_067823068.1

24. D galactose transport in via proton symport
   D-Galactose [extracellular space] + H+ [extracellular space] -> D-Galactose [cytosol] + H+ [cytosol]
   Genes: WP_084522443.1 or WP_084523537.1

25. D-galacturonate transport via proton symport, reversible
   D-Galacturonate [extracellular space] + H+ [extracellular space] <-> D-Galacturonate [cytosol] + H+ [cytosol]
   Genes: WP_067828120.1

26. D-glucose transport via ABC system, EC 3.6.3.17
   ATP [cytosol] + H2O [cytosol] + D-Glucose [extracellular space] -> ADP [cytosol] + D-Glucose [cytosol] + H+ [cytosol] + Phosphate [cytosol]
   Genes: WP_067822078.1 and WP_067826465.1 and WP_084523842.1

27. D gluconate transport via proton symport
   H+ [extracellular space] + D Gluconate [extracellular space] -> H+ [cytosol] + D Gluconate [cytosol]
   Genes: WP_067829633.1

28. D-gluconate transport via proton symport, reversible
   D-Gluconate [extracellular space] + H+ [extracellular space] <-> D-Gluconate [cytosol] + H+ [cytosol]
   Genes: WP_067829633.1

29. D-glucose transport via PEP:Pyr PTS
   Phosphoenolpyruvate [cytosol] + D-Glucose [extracellular space] -> D-Glucose 6-phosphate [cytosol] + Pyruvate [cytosol]
   Genes: WP_067814316.1 and WP_067814317.1

30. D-glucuronate transport via proton symport, reversible
   D-Glucuronate [extracellular space] + H+ [extracellular space] <-> D-Glucuronate [cytosol] + H+ [cytosol]
   Genes: WP_067828120.1

31. L-glutamine transport via ABC system, EC 3.6.3.21
   ATP [cytosol] + H2O [cytosol] + L-Glutamine [extracellular space] -> ADP [cytosol] + L-Glutamine [cytosol] + H+ [cytosol] + Phosphate [cytosol]
   Genes: (WP_067829472.1 and WP_067829509.1 and WP_067829826.1) or (WP_067813042.1 and WP_067813043.1 and WP_067814976.1 and WP_067825337.1)

32. L-glutamate transport via ABC system, EC 3.6.3.21
   ATP [cytosol] + H2O [cytosol] + L-Glutamate [extracellular space] -> ADP [cytosol] + L-Glutamate [cytosol] + H+ [cytosol] + Phosphate [cytosol]
   Genes: WP_067829509.1 and WP_084523695.1

33. Glucan transport via ATP transporter
   ATP [cytosol] + H2O [cytosol] + Beta-1,3/1,4-glucan (Barley, n=6, Glc beta1->3,4 Glc) [extracellular space] -> ADP [cytosol] + H+ [cytosol] + Phosphate [cytosol] + Beta-1,3/1,4-glucan (Barley, n=6, Glc beta1->3,4 Glc) [cytosol]

34. Glucan transport via ATP transporter
   ATP [cytosol] + H2O [cytosol] + Beta-1,3/1,4-glucan (Barley, n=4, Glc beta1->3,4 Glc) [extracellular space] -> ADP [cytosol] + H+ [cytosol] + Phosphate [cytosol] + Beta-1,3/1,4-glucan (Barley, n=4, Glc beta1->3,4 Glc) [cytosol]

35. Glycine betaine transport via ABC system
   ATP [cytosol] + H2O [cytosol] + Glycine betaine [extracellular space] -> ADP [cytosol] + Glycine betaine [cytosol] + H+ [cytosol] + Phosphate [cytosol]
   Genes: WP_067817239.1 and WP_067817242.1 and WP_067817245.1 and WP_067818117.1

36. Glycine betaine transport via proton symport, reversible
   Glycine betaine [extracellular space] + H+ [extracellular space] <-> Glycine betaine [cytosol] + H+ [cytosol]
   Genes: WP_084523561.1

37. Sn-Glycerol 3-phosphate transport via ABC system, EC 3.6.3.20
   ATP [cytosol] + H2O [cytosol] + Glycerol 3-phosphate [extracellular space] -> ADP [cytosol] + Glycerol 3-phosphate [cytosol] + H+ [cytosol] + Phosphate [cytosol]
   Genes: (WP_067822075.1 and WP_084522977.1 and WP_084524131.1) or (WP_067826152.1 and WP_067826154.1 and WP_067826156.1 and WP_067826158.1)

38. Glycerol transport via uniport (facilitated diffusion)
   Glycerol [extracellular space] -> Glycerol [cytosol]
   Genes: WP_067828054.1

39. Hexadecanoate transport via proton symport
   H+ [periplasm] + Hexadecanoate (n-C16:0) [periplasm] -> H+ [cytosol] + Hexadecanoate (n-C16:0) [cytosol]
   Genes: WP_067822901.1

40. Hexanesulfonate transport via ABC system
   ATP [cytosol] + H2O [cytosol] + Hexanesulfonate [extracellular space] -> ADP [cytosol] + H+ [cytosol] + Phosphate [cytosol] + Hexanesulfonate [cytosol]
   Genes: WP_067815632.1 and WP_067820750.1 and WP_067820926.1

41. Mercury transport
   Hg2+ [extracellular space] <-> Hg2+ [cytosol]
   Genes: WP_067816651.1

42. Ydroxyphenylacetate transport in via proton symporter
   H+ [extracellular space] + 4-Hydroxyphenylacetate [extracellular space] <-> H+ [cytosol] + 4-Hydroxyphenylacetate [cytosol]
   Genes: WP_084524185.1

43. Inosine transport in via proton symport
   H+ [extracellular space] + Inosine [extracellular space] -> H+ [cytosol] + Inosine [cytosol]
   Genes: WP_067821928.1

44. Isethionate transport via ABC system
   ATP [cytosol] + H2O [cytosol] + Isethionate [extracellular space] -> ADP [cytosol] + H+ [cytosol] + Phosphate [cytosol] + Isethionate [cytosol]
   Genes: WP_067815632.1 and WP_067820750.1 and WP_067820926.1

45. Lactose transport via ABC system (import)
   ATP [cytosol] + H2O [cytosol] + Lactose [extracellular space] -> ADP [cytosol] + H+ [cytosol] + Lactose [cytosol] + Phosphate [cytosol]
   Genes: WP_067826240.1 and WP_067826242.1 and WP_067826244.1

46. L-leucine transport via ABC system
   ATP [cytosol] + H2O [cytosol] + L-Leucine [extracellular space] -> ADP [cytosol] + H+ [cytosol] + L-Leucine [cytosol] + Phosphate [cytosol]
   Genes: WP_067829489.1 and WP_067829492.1 and WP_084524154.1 and WP_084524181.1

47. L LACt3
   L-Lactate [cytosol] + H+ [extracellular space] -> H+ [cytosol] + L-Lactate [extracellular space]
   Genes: WP_067813142.1

48. Laminoribiose transport via ABC-transporter
   ATP [cytosol] + H2O [cytosol] + Laminaribiose [extracellular space] -> ADP [cytosol] + H+ [cytosol] + Phosphate [cytosol] + Laminaribiose [cytosol]

49. L lysine transport out via proton antiport reversible
   L-Lysine [cytosol] + H+ [extracellular space] -> H+ [cytosol] + L-Lysine [extracellular space]
   Genes: WP_067830454.1

50. L malate reversible transport via proton symport
   H+ [extracellular space] + L-Malate [extracellular space] <-> H+ [cytosol] + L-Malate [cytosol]
   Genes: WP_067817431.1 or WP_067823068.1

51. Na+/malate symporter
   L-Malate [extracellular space] + Sodium [extracellular space] -> L-Malate [periplasm] + Sodium [periplasm]

52. Maltose transport via ABC system, EC 3.6.3.19
   ATP [cytosol] + H2O [cytosol] + Maltose [extracellular space] -> ADP [cytosol] + H+ [cytosol] + Maltose [cytosol] + Phosphate [cytosol]
   Genes: WP_067822078.1 and WP_067826465.1 and WP_084523842.1

53. MALTHPabc
   ATP [cytosol] + H2O [cytosol] + Maltoheptaose [extracellular space] -> ADP [cytosol] + H+ [cytosol] + Maltoheptaose [cytosol] + Phosphate [cytosol]
   Genes: WP_067822078.1 and WP_067826465.1 and WP_084523842.1

54. L-methionine transport via ABC system
   ATP [cytosol] + H2O [cytosol] + L-Methionine [extracellular space] -> ADP [cytosol] + H+ [cytosol] + L-Methionine [cytosol] + Phosphate [cytosol]
   Genes: (WP_067830249.1 and WP_067830448.1 and WP_084524208.1) or (WP_067830251.1 and WP_067830448.1 and WP_084524208.1)

55. L methionine R oxide transport via ABC system
   ATP [cytosol] + H2O [cytosol] + L methionine R oxide [extracellular space] -> ADP [cytosol] + H+ [cytosol] + Phosphate [cytosol] + L methionine R oxide [cytosol]
   Genes: WP_067830251.1 and WP_067830448.1 and WP_084524208.1

56. Magnesium transport in/out via permease (no H+)
   Magnesium [extracellular space] -> Magnesium [cytosol]
   Genes: WP_067817205.1 or WP_067818107.1 or WP_084523861.1

57. Manganese transport in via proton symport
   H+ [extracellular space] + Mn2+ [extracellular space] -> H+ [cytosol] + Mn2+ [cytosol]
   Genes: WP_067819701.1

58. Molybdate transport via ABC system, EC 3.6.3.29
   ATP [cytosol] + H2O [cytosol] + Molybdate [extracellular space] -> ADP [cytosol] + H+ [cytosol] + Molybdate [cytosol] + Phosphate [cytosol]
   Genes: WP_067814937.1 and WP_067827406.1 and WP_084522941.1

59. Methanesulfonate transport via ABC system
   ATP [cytosol] + H2O [cytosol] + Methanesulfonate [extracellular space] -> ADP [cytosol] + H+ [cytosol] + Methanesulfonate [cytosol] + Phosphate [cytosol]
   Genes: WP_067815632.1 and WP_067820750.1 and WP_067820926.1

60. Sodium proton antiporter (H:NA is 2)
   Sodium [cytosol] + 2 H+ [extracellular space] -> 2 H+ [cytosol] + Sodium [extracellular space]
   Genes: WP_067825568.1

61. Nickel transport via ABC system, EC 3.6.3.24
   ATP [cytosol] + H2O [cytosol] + Nickel [extracellular space] -> ADP [cytosol] + H+ [cytosol] + Nickel [cytosol] + Phosphate [cytosol]
   Genes: WP_084523708.1

62. Nitrate transport in via nitrite antiport
   Nitrite [cytosol] + Nitrate [extracellular space] -> Nitrate [cytosol] + Nitrite [extracellular space]
   Genes: WP_067826811.1

63. O-antigen unit (O5) translocase
   H+ [periplasm] + Undecaprenyl diphosphate galactose-rhamnose-mannose-abequose-acetyl [cytosol] -> H+ [cytosol] + Undecaprenyl diphosphate galactose-rhamnose-mannose-abequose-acetyl [periplasm]

64. O-antigen unit (O5) translocase
   Undecaprenyl diphosphate galactose-rhamnose-mannose-abequose-acetyl [periplasm] -> Undecaprenyl diphosphate galactose-rhamnose-mannose-abequose-acetyl [extracellular space]

65. Pdima translocase
   Phthiocerol dimycocerosate A (Mtb) [cytosol] -> Phthiocerol dimycocerosate A (Mtb) [extracellular space]
   Genes: WP_067826825.1

66. Phosphate transport via ABC system, EC 3.6.3.27
   ATP [cytosol] + H2O [cytosol] + Phosphate [extracellular space] -> ADP [cytosol] + H+ [cytosol] + 2 Phosphate [cytosol]
   Genes: WP_067819896.1

67. L-proline transport via ABC system
   ATP [cytosol] + H2O [cytosol] + L-Proline [extracellular space] -> ADP [cytosol] + H+ [cytosol] + Phosphate [cytosol] + L-Proline [cytosol]
   Genes: WP_067817239.1 and WP_067817242.1 and WP_067817245.1 and WP_067818117.1

68. D-ribose transport via ABC system, EC 3.6.3.17
   ATP [cytosol] + H2O [cytosol] + D-Ribose [extracellular space] -> ADP [cytosol] + H+ [cytosol] + Phosphate [cytosol] + D-Ribose [cytosol]
   Genes: WP_067822078.1 and WP_067826465.1 and WP_084523842.1

69. L serine reversible transport via proton symport
   H+ [extracellular space] + L-Serine [extracellular space] <-> H+ [cytosol] + L-Serine [cytosol]
   Genes: WP_067825255.1

70. SKMt2
   H+ [extracellular space] + Shikimate [extracellular space] <-> H+ [cytosol] + Shikimate [cytosol]
   Genes: WP_067830009.1

71. Sulfate transport in via proton symport
   H+ [extracellular space] + Sulfate [extracellular space] -> H+ [cytosol] + Sulfate [cytosol]
   Genes: WP_067814400.1 or WP_084523430.1

72. Spermidine transport in via proton symport
   H+ [periplasm] + Spermidine [periplasm] -> H+ [cytosol] + Spermidine [cytosol]

73. Sulfur diffusion
   Sulfur [extracellular space] <-> Sulfur [cytosol]
   Genes: none (spontaneous)

74. Sulfoacetate transport via ABC system
   ATP [cytosol] + H2O [cytosol] + Sulfoacetate [extracellular space] -> ADP [cytosol] + H+ [cytosol] + Phosphate [cytosol] + Sulfoacetate [cytosol]
   Genes: WP_067815632.1 and WP_067820750.1 and WP_067820926.1

75. Sulfate transport via ABC system, EC 3.6.3.25
   ATP [cytosol] + H2O [cytosol] + Sulfate [extracellular space] -> ADP [cytosol] + H+ [cytosol] + Phosphate [cytosol] + Sulfate [cytosol]
   Genes: WP_067822188.1 or (WP_067826628.1 and WP_067826630.1 and WP_067826632.1 and WP_067827675.1)

76. Tartrate/succinate antiporter
   Succinate [cytosol] + L-tartrate [extracellular space] <-> L-tartrate [cytosol] + Succinate [extracellular space]
   Genes: WP_084524185.1

77. Taurine transport via ABC system, EC 3.6.3.36
   ATP [cytosol] + H2O [cytosol] + Taurine [extracellular space] -> ADP [cytosol] + H+ [cytosol] + Phosphate [cytosol] + Taurine [cytosol]
   Genes: (WP_067815632.1 and WP_067820750.1 and WP_067820926.1) or (WP_067820763.1 and WP_067820766.1 and WP_084523401.1)

78. L threonine reversible transport via proton symport
   H+ [extracellular space] + L-Threonine [extracellular space] <-> H+ [cytosol] + L-Threonine [cytosol]
   Genes: WP_067822753.1

79. Trehalose  transport via ABC system
   ATP [cytosol] + H2O [cytosol] + Trehalose [extracellular space] -> ADP [cytosol] + H+ [cytosol] + Phosphate [cytosol] + Trehalose [cytosol]
   Genes: WP_067822078.1 and WP_067826465.1 and WP_084523842.1

80. Thiosulfate transport via ABC system, EC 3.6.3.25
   ATP [cytosol] + H2O [cytosol] + Thiosulfate [extracellular space] -> ADP [cytosol] + H+ [cytosol] + Phosphate [cytosol] + Thiosulfate [cytosol]
   Genes: WP_067822188.1 or (WP_067826628.1 and WP_067826630.1 and WP_067826632.1 and WP_067827675.1)

81. Uracil transport in via proton symport
   H+ [extracellular space] + Uracil [extracellular space] -> H+ [cytosol] + Uracil [cytosol]
   Genes: WP_067820120.1

82. Urate permease
   H+ [extracellular space] + Urate [extracellular space] <-> H+ [cytosol] + Urate [cytosol]
   Genes: WP_067825053.1

83. Xanthine transport in via proton symport
   H+ [extracellular space] + Xanthine [extracellular space] -> H+ [cytosol] + Xanthine [cytosol]
   Genes: WP_067826652.1

84. Xylotriose ABC transport
   ATP [cytosol] + H2O [cytosol] + Xylotriose [extracellular space] -> ADP [cytosol] + H+ [cytosol] + Phosphate [cytosol] + Xylotriose [cytosol]

85. D-xylose transport via ABC system
   ATP [cytosol] + H2O [cytosol] + D-Xylose [extracellular space] -> ADP [cytosol] + H+ [cytosol] + Phosphate [cytosol] + D-Xylose [cytosol]
   Genes: WP_067822078.1 and WP_067826465.1 and WP_084523842.1

86. Xylobiose ABC transport
   ATP [cytosol] + H2O [cytosol] + Xylobiose [extracellular space] -> ADP [cytosol] + H+ [cytosol] + Phosphate [cytosol] + Xylobiose [cytosol]

87. D-xylose transport in via proton symport
   H+ [extracellular space] + D-Xylose [extracellular space] -> H+ [cytosol] + D-Xylose [cytosol]
   Genes: WP_084523537.1

88. Cadminum transport out via antiport
   Cadmium [cytosol] + H+ [extracellular space] + Potassium [extracellular space] -> H+ [cytosol] + Potassium [cytosol] + Cadmium [extracellular space]
   Genes: WP_067825355.1

89. NAKtr
   Potassium [cytosol] + Sodium [extracellular space] -> Sodium [cytosol] + Potassium [extracellular space]
   Genes: WP_067813407.1

90. Potassium ABC transporter, EC 3.6.3.12
   ATP [cytosol] + H2O [cytosol] + Potassium [extracellular space] -> ADP [cytosol] + H+ [cytosol] + Potassium [cytosol] + Phosphate [cytosol]
   Genes: WP_067827184.1 and WP_067827186.1 and WP_084524010.1

91. Zinc transport out via antiport
   Zinc [cytosol] + H+ [extracellular space] + Potassium [extracellular space] -> H+ [cytosol] + Potassium [cytosol] + Zinc [extracellular space]
   Genes: WP_067825355.1

92. Citrate transport in via Zn complex
   Citrate [extracellular space] + H+ [extracellular space] + Zinc [extracellular space] -> Citrate [cytosol] + H+ [cytosol] + Zinc [cytosol]

93. Copper transport via ABC system, EC 3.6.3.4
   ATP [cytosol] + H2O [cytosol] + Cu2+ [extracellular space] -> ADP [cytosol] + Cu2+ [cytosol] + H+ [cytosol] + Phosphate [cytosol]
   Genes: WP_067816644.1

94. Copper export via ATPase, EC 3.6.3.4
   ATP [cytosol] + Cu2+ [cytosol] + H2O [cytosol] -> ADP [cytosol] + H+ [cytosol] + Phosphate [cytosol] + Cu2+ [extracellular space]
   Genes: WP_067816644.1 or WP_067828786.1 or WP_084523499.1

Genes: WP_067821928.1, WP_084523299.1, WP_084523537.1, WP_067814123.1, WP_067820570.1, WP_067815632.1, WP_067820750.1, WP_067820926.1, WP_067828011.1, WP_067830246.1, WP_067825355.1, WP_067817239.1, WP_067817242.1, WP_067817245.1, WP_067818117.1, WP_067818107.1, WP_067830985.1, WP_067816644.1, WP_067828786.1, WP_084523499.1, WP_067825255.1, WP_067813411.1, WP_067829303.1, WP_067819249.1, WP_067822473.1, WP_067823386.1, WP_067823389.1, WP_067824103.1, WP_084523443.1, WP_067817431.1, WP_067823068.1, WP_084522443.1, WP_067828120.1, WP_067822078.1, WP_067826465.1, WP_084523842.1, WP_067829633.1, WP_067814316.1, WP_067814317.1, WP_067829472.1, WP_067829509.1, WP_067829826.1, WP_067813042.1, WP_067813043.1, WP_067814976.1, WP_067825337.1, WP_084523695.1, WP_084523561.1, WP_067822075.1, WP_084522977.1, WP_084524131.1, WP_067826152.1, WP_067826154.1, WP_067826156.1, WP_067826158.1, WP_067828054.1, WP_067822901.1, WP_067816651.1, WP_084524185.1, WP_067827184.1, WP_067827186.1, WP_084524010.1, WP_067826240.1, WP_067826242.1, WP_067826244.1, WP_067829489.1, WP_067829492.1, WP_084524154.1, WP_084524181.1, WP_067813142.1, WP_067830454.1, WP_067830249.1, WP_067830448.1, WP_084524208.1, WP_067830251.1, WP_067817205.1, WP_084523861.1, WP_067819701.1, WP_067814937.1, WP_067827406.1, WP_084522941.1, WP_067813407.1, WP_067825568.1, WP_084523708.1, WP_067826811.1, WP_067826825.1, WP_067819896.1, WP_067830009.1, WP_067814400.1, WP_084523430.1, WP_067822188.1, WP_067826628.1, WP_067826630.1, WP_067826632.1, WP_067827675.1, WP_067820763.1, WP_067820766.1, WP_084523401.1, WP_067822753.1, WP_067820120.1, WP_067825053.1, WP_067826652.1

Subsystem: Transport